Flavin Biosynthesis (SMP0466530, PW486023)

Organism: Providencia rustigianii DSM 4541
Category: Metabolite Pathway / Metabolic
Propagated by homology from SMP0001985

Summary:
The process of flavin biosynthesis starts with GTP being metabolized by interacting with 3 molecules of water through a GTP cyclohydrolase resulting in a release of formic acid, a pyrophosphate, two hydrog ions and 2,5-diamino-6-(5-phospho-D-ribosylamino)pyrimidin-4(3H)-one or 2,5-Diamino-6-hydroxy-4-(5-phosphoribosylamino)pyrimidine. Either of these compounds interacts with a water molecule and a hydrogen ion through a fused diaminohydroxyphosphoribosylaminopyrimidine deaminase / 5-amino-6-(5-phosphoribosylamino)uracil reductase resulting in an ammonium and 5-amino-6-(5-phospho-D-ribosylamino)uracil. This compound then interacts with a hydrogen ion through a NADPH dependent fused diaminohydroxyphosphoribosylaminopyrimidine deaminase / 5-amino-6-(5-phosphoribosylamino)uracil reductase resulting in the release of a NADP and a 5-amino-6-(5-phospho-D-ribitylamino)uracil. This compound then interacts with a water molecule through a 5-amino-6-(5-phospho-D-ribitylamino)uracil phosphatase resulting in a release of a phosphate, and a 5-amino-6-(D-ribitylamino)uracil. D-ribulose 5-phosphate interacts with a3,4-dihydroxy-2-butanone 4-phosphate synthase resulting in the release of formic acid, a hydrogen ion and 1-deoxy-L-glycero-tetrulose 4-phosphate. A 5-amino-6-(D-ribitylamino)uracil and 1-deoxy-L-glycero-tetrulose 4-phosphate interact through a 6,7-dimethyl-8-ribityllumazine synthase resulting in the release of 2 water molecules, a phosphate, a hydrogen ion and a 6,7-dimethyl-8-(1-D-ribityl)lumazine. The latter compound then interacts with a hydrogen ion through a riboflavin synthase resulting in the release of a riboflavin and a 5-amino-6-(d-ribitylamino)uracil. The riboflavin is then phosphorylated through an ATP dependent riboflavin kinase resulting in the release of a ADP, a hydrogen ion and a FLAVIN MONONUCLEOTIDE. The flavin mononucleotide interad with a hydrogen ion and an ATP through the riboflavin kinase resulting in the release of a pyrophosphate and Flavin Adenine dinucleotide. This compound is then exported into the periplasm through a FMN/FAD exporter.

Reactions among these elements:
1. D-Ribulose 5-phosphate => Formic acid + Hydrogen Ion + 1-Deoxy-L-glycero-tetrulose 4-phosphate; catalyst: 3,4-dihydroxy-2-butanone 4-phosphate synthase
2. 6,7-Dimethyl-8-(1-D-ribityl)lumazine + Hydrogen Ion => Riboflavin + 5-Amino-6-ribitylamino uracil; catalyst: riboflavin synthase
3. 5-Amino-6-ribitylamino uracil + 3,4-Dihydroxy-2-butanone-4-P => 6,7-Dimethyl-8-(1-D-ribityl)lumazine + 2 Water + Phosphate; catalyst: riboflavin synthase

Proteins:
GTP cyclohydrolase 1; tRNA-specific adenosine deaminase; riboflavin synthase; 3,4-dihydroxy-2-butanone 4-phosphate synthase; FMN reductase; Aspartate carbamoyltransferase regulatory chain

Genes in the diagram:
PROVRUST_07167, folE, tadA, PROVRUST_06549, ribE, ribF, ribB

Compounds and other labels in the diagram:
1-Deoxy-L-glycero-tetrulose 4-phosphate; 2,5-Diamino-6-(5'-phosphoribosylamino)-4-pyrimidineone; 2,5-Diamino-6-hydroxy-4-(5-phosphoribosylamino)pyrimidine; 3,4-Dihydroxy-2-butanone-4-P; 4Fe-4S; 5-Amino-6-(5'-phosphoribitylamino)uracil; 5-Amino-6-(5'-phosphoribosylamino)uracil; 5-Amino-6-ribitylamino uracil; 6,7-Dimethyl-8-(1-D-ribityl)lumazine; Adenosine diphosphate; Adenosine triphosphate; Ammonium; D-Ribulose 5-phosphate; FAD; Flavin Mononucleotide; Formic acid; Guanosine triphosphate; Hydrogen Ion; Magnesium; NADP; NADPH; Phosphate; Protein; Pyrophosphate; Riboflavin; Riboflavin reduced; Siroheme; Water